Purine catabolism in Lactobacillus parabrevis ATCC 53295
Subsystem of AGORA2 Lactobacillus parabrevis ATCC 53295, a genome-scale metabolic model of Lactobacillus parabrevis ATCC 53295, version 2.01. It holds 12 reactions and 11 genes.
Reactions are grouped by the subsystem they have in other AGORA2 strains.

reaction | equation | compartment | EC | gene rule | PMID
5AIZCDC: 5aizc decarboxylase | 5-amino-1-(5-phospho-D-ribosyl)imidazole-4-carboxylate + H+ → 5-amino-1-(5-phospho-D-ribosyl)imidazole + CO2 | cytoplasm | 4.1.1.21 | (F810_RS0107250 and unknown gene) or F810_RS0107250 | -
ADA: Adenosine Deaminase | Adenosine + H2O + H+ → Inosine + Ammonium | cytoplasm | 3.5.4.4 | F810_RS0101785 | -
PUNP5: Purine-Nucleoside Phosphorylase (Inosine) | Inosine + phosphate ⇌ Hypoxanthine + alpha-D-Ribose 1-phosphate | cytoplasm | 2.4.2.1, 2.4.2.15 | F810_RS0107305 | -
PUNP6: Purine-Nucleoside Phosphorylase (Deoxyinosine) | Deoxyinosine + phosphate ⇌ 2-Deoxy-D-ribose 1-phosphate + Hypoxanthine | cytoplasm | 2.4.2.1, 2.4.2.4 | F810_RS0107305 | -
PUNP2: Purine-Nucleoside Phosphorylase (Deoxyadenosine) | 2-deoxyadenosine + phosphate ⇌ 2-Deoxy-D-ribose 1-phosphate + Adenine | cytoplasm | 2.4.2.1 | F810_RS0107305 | -
PUNP4: Purine-Nucleoside Phosphorylase (Deoxyguanosine) | Deoxyguanosine + phosphate ⇌ 2-Deoxy-D-ribose 1-phosphate + Guanine | cytoplasm | 2.4.2.1, 2.4.2.4 | F810_RS0107305 | -
PUNP3: Purine-Nucleoside Phosphorylase (Guanosine) | Guanosine + phosphate ⇌ Guanine + alpha-D-Ribose 1-phosphate | cytoplasm | 2.4.2.1, 2.4.2.15 | F810_RS0107305 | -
ADNUC: adenosine hydrolase | Adenosine + H2O → Adenine + D-ribose | cytoplasm | 3.2.2.8 | F810_RS0111005 or F810_RS0103070 or F810_RS0108770 or F810_RS0109715 | -
ALLTN: allantoinase | Allantoin + H2O → allantoate + H+ | cytoplasm | 3.5.2.5 | F810_RS0106170 | -
URDGLYCD: ureidoglycolate dehydrogenase | NAD+ + (-)-Ureidoglycolate → H+ + NADH + Oxalureate | cytoplasm | 1.1.1.154 | F810_RS0111845 | -
URDGLYCR: (S)-urdglyc[c]:nad[c]P+ oxidoreductase | NADP+ + (-)-Ureidoglycolate ⇌ H+ + NADPH + Oxalureate | cytoplasm | 1.1.1.154 | F810_RS0111845 | -
XPPT: xanthine phosphoribosyltransferase | 5-Phospho-alpha-D-ribose 1-diphosphate + Xanthine → Diphosphate + Xanthosine 5-phosphate | cytoplasm | 2.4.2.22, 2.4.2.8 | F810_RS0111215 or F810_RS0107245 | -

Genes: F810_RS0107250, F810_RS0101785, F810_RS0111005, F810_RS0103070, F810_RS0108770, F810_RS0109715, F810_RS0106170, F810_RS0107305, F810_RS0111845, F810_RS0111215, F810_RS0107245